Regulon: Migut.M01250 targets
Species: Mimulus guttatus
Database: PlantRegMap
Method: promoter scan with the factor's binding motif, no further support

Genes with the motif in their promoter (325):
Migut.A00062, Migut.A00082, Migut.A00368, Migut.A00379, Migut.A00382, Migut.A00510, Migut.A00707, Migut.A00730, Migut.A00812, Migut.A01081, Migut.A01194, Migut.B00006, Migut.B00147, Migut.B00161, Migut.B00192, Migut.B00257, Migut.B00449, Migut.B00473, Migut.B00740, Migut.B00832, Migut.B00993, Migut.B01014, Migut.B01111, Migut.B01332, Migut.B01388,
Migut.B01393, Migut.B01772, Migut.B01785, Migut.C00004, Migut.C00034, Migut.C00297, Migut.C00326, Migut.C00343, Migut.C00423, Migut.C00515, Migut.C00616, Migut.C00630, Migut.C00632, Migut.C00655, Migut.C00695, Migut.C00723, Migut.C00773, Migut.C00868, Migut.C00954, Migut.C00976, Migut.C01110, Migut.C01119, Migut.C01130, Migut.C01344, Migut.C01374,
Migut.D00080, Migut.D00130, Migut.D00173, Migut.D00179, Migut.D00193, Migut.D00330, Migut.D00515, Migut.D00637, Migut.D00638, Migut.D00656, Migut.D00766, Migut.D00871, Migut.D00907, Migut.D00918, Migut.D00926, Migut.D01089, Migut.D01233, Migut.D01271, Migut.D01454, Migut.D01494, Migut.D01597, Migut.D01794, Migut.D01855, Migut.D01971, Migut.D01977,
Migut.D02163, Migut.D02424, Migut.D02483, Migut.E00003, Migut.E00019, Migut.E00033, Migut.E00075, Migut.E00627, Migut.E00858, Migut.E01061, Migut.E01130, Migut.E01204, Migut.E01271, Migut.E01424, Migut.E01533, Migut.E01622, Migut.E01638, Migut.E01715, Migut.E01747, Migut.E01750, Migut.E01763, Migut.E01822, Migut.F00161, Migut.F00180, Migut.F00181,
Migut.F00248, Migut.F00253, Migut.F00344, Migut.F00496, Migut.F00578, Migut.F00605, Migut.F00617, Migut.F00623, Migut.F00684, Migut.F00733, Migut.F00792, Migut.F00931, Migut.F01067, Migut.F01094, Migut.F01196, Migut.F01231, Migut.F01286, Migut.F01395, Migut.F01399, Migut.F01408, Migut.F01502, Migut.F01661, Migut.F01706, Migut.F01936, Migut.F01937,
Migut.F01938, Migut.F02003, Migut.F02063, Migut.G00034, Migut.G00117, Migut.G00204, Migut.G00395, Migut.G00615, Migut.G00785, Migut.G01039, Migut.G01082, Migut.G01173, Migut.G01256, Migut.H00059, Migut.H00115, Migut.H00360, Migut.H00387, Migut.H00440, Migut.H00479, Migut.H00546, Migut.H00563, Migut.H00573, Migut.H00822, Migut.H00882, Migut.H01017,
Migut.H01140, Migut.H01214, Migut.H01252, Migut.H01253, Migut.H01256, Migut.H01273, Migut.H01285, Migut.H01328, Migut.H01348, Migut.H01349, Migut.H01355, Migut.H01389, Migut.H01621, Migut.H01881, Migut.H01937, Migut.H01943, Migut.H02137, Migut.H02207, Migut.H02392, Migut.H02412, Migut.H02463, Migut.H02513, Migut.H02536, Migut.H02553, Migut.I00033,
Migut.I00118, Migut.I00210, Migut.I00577, Migut.I00599, Migut.I00601, Migut.I00642, Migut.I00687, Migut.I00688, Migut.I00782, Migut.I00938, Migut.I00982, Migut.I01001, Migut.I01023, Migut.I01024, Migut.J00102, Migut.J00136, Migut.J00201, Migut.J00471, Migut.J00474, Migut.J00502, Migut.J00702, Migut.J00720, Migut.J00721, Migut.J00758, Migut.J00854,
Migut.J00867, Migut.J00885, Migut.J00984, Migut.J01073, Migut.J01074, Migut.J01107, Migut.J01141, Migut.J01182, Migut.J01211, Migut.J01289, Migut.J01527, Migut.J01707, Migut.J01756, Migut.J01870, Migut.J01871, Migut.K00037, Migut.K00038, Migut.K00092, Migut.K00142, Migut.K00313, Migut.K00425, Migut.K00612, Migut.K00742, Migut.K00810, Migut.K00829,
Migut.K00919, Migut.K01014, Migut.K01061, Migut.K01077, Migut.K01438, Migut.L00094, Migut.L00142, Migut.L00734, Migut.L00759, Migut.L00768, Migut.L00883, Migut.L00899, Migut.L01117, Migut.L01125, Migut.L01369, Migut.L01459, Migut.L01510, Migut.L01525, Migut.L01560, Migut.L01565, Migut.L01672, Migut.L01715, Migut.L01845, Migut.L01863, Migut.L01909,
Migut.L01970, Migut.L01983, Migut.L02003, Migut.M00027, Migut.M00117, Migut.M00148, Migut.M00416, Migut.M00544, Migut.M00569, Migut.M00599, Migut.M00659, Migut.M00700, Migut.M00774, Migut.M00787, Migut.M00790, Migut.M01028, Migut.M01272, Migut.M01313, Migut.M01399, Migut.M01624, Migut.M01751, Migut.M01802, Migut.M01803, Migut.M01931, Migut.M01988,
Migut.N00001, Migut.N00019, Migut.N00284, Migut.N00401, Migut.N00507, Migut.N00577, Migut.N00944, Migut.N01038, Migut.N01064, Migut.N01091, Migut.N01181, Migut.N01269, Migut.N01408, Migut.N01583, Migut.N01585, Migut.N01669, Migut.N01734, Migut.N01859, Migut.N01892, Migut.N02066, Migut.N02089, Migut.N02100, Migut.N02166, Migut.N02171, Migut.N02249,
Migut.N02293, Migut.N02328, Migut.N02337, Migut.N02657, Migut.N02701, Migut.N02818, Migut.N02824, Migut.N02866, Migut.N02871, Migut.N02872, Migut.N02892, Migut.N02932, Migut.N03000, Migut.N03152, Migut.N03316, Migut.N03346, Migut.O00197, Migut.O00324, Migut.O00360, Migut.O00363, Migut.O00386, Migut.O00556, Migut.O00779, Migut.O00789, Migut.O00920
